Cysteine Metabolism in Niastella populi 208
Subsystem of EMBL GEMs Niastella populi 208, a genome-scale metabolic model of Niastella populi 208. It holds 14 reactions and 17 genes.
The model file names no subsystems; reactions are grouped by the subsystem or pathway that their identifiers have in BiGG, VMH, KEGG or MetaCyc, so a group may be only a fragment of its pathway.

1. Alanyl aminopeptidase (cys-gly), EC 3.4.13.18
   Cys-Gly + H2O -> L-Cysteine + Glycine  (cytosol)
   Genes: WP_081166268.1 or WP_081169368.1

2. Cysteine synthase  Thiosulfate, EC 2.5.1.47, 2.5.1.49, 4.2.99.8
   O-Acetyl-L-serine + Reduced thioredoxin + Thiosulfate <-> Acetate + L-Cysteine + H+ + Sulfite + Oxidized thioredoxin  (cytosol)
   Genes: WP_081171028.1

3. Cysteine Desulfhydrase, EC 4.4.1.8
   L-Cysteine + H2O -> Hydrogen sulfide + Ammonium + Pyruvate  (cytosol)
   Genes: WP_081162191.1 or WP_081167541.1

4. Cysteine synthase, EC 2.5.1.65
   O-Acetyl-L-serine + Hydrogen sulfide -> Acetate + L-Cysteine + H+  (cytosol)
   Genes: WP_081170354.1 or WP_081171028.1

5. Cysteine desulfurase
   L-Cysteine -> L-Alanine + Sulfur  (cytosol)
   Genes: WP_081166268.1

6. Cysteine transaminase, EC 2.6.1.3
   2-Oxoglutarate + L-Cysteine <-> L-Glutamate + Mercaptopyruvate  (cytosol)
   Genes: WP_081164299.1

7. Cysteine synthase, EC 2.5.1.47, 2.5.1.65
   O-Acetyl-L-serine + Hydrogen sulfide -> Acetate + L-Cysteine  (cytosol)
   Genes: WP_081171028.1

8. Sulfate adenyltransferase, EC 2.7.7.4
   ATP + GTP + H2O + Sulfate -> Adenosine 5'-phosphosulfate + GDP + Phosphate + Diphosphate  (cytosol)
   Genes: WP_081169116.1 or (WP_081170762.1 and WP_081170764.1)

9. Adenylyl-sulfate kinase, EC 2.7.1.25
   Adenosine 5'-phosphosulfate + ATP -> ADP + H+ + 3'-Phosphoadenylyl sulfate  (cytosol)
   Genes: WP_081159387.1 or WP_081170118.1 or WP_081171442.1 or (WP_081170762.1 and WP_081170764.1)

10. Phosphoadenylyl-sulfate reductase (thioredoxin), EC 1.8.4.8
   3'-Phosphoadenylyl sulfate + Reduced thioredoxin -> 2 H+ + Adenosine 3',5'-bisphosphate + Sulfite + Oxidized thioredoxin  (cytosol)
   Genes: WP_081169751.1

11. 3',5'-bisphosphate nucleotidase, EC 3.1.3.7
   H2O + Adenosine 3',5'-bisphosphate -> AMP + Phosphate  (cytosol)
   Genes: WP_081167620.1

12. Serine O-acetyltransferase, EC 2.3.1.30
   Acetyl-CoA + L-Serine <-> O-Acetyl-L-serine + CoA  (cytosol)
   Genes: WP_081169042.1 or WP_081170766.1

13. O-acetyl-L-serine sulfhydrylase, EC 2.5.1.47
   O-Acetyl-L-serine + Thiosulfate -> Acetate + S-Sulfo-L-cysteine  (cytosol)
   Genes: WP_081170354.1 or WP_081171028.1

14. S-sulfo-L-cysteine sulfite lyase
   2 Reduced glutathione + S-Sulfo-L-cysteine -> L-Cysteine + Oxidized glutathione + H+ + Sulfite  (cytosol)